Target: Senp3
Organism: Rattus norvegicus (translated from human by orthology)
Identifier: A0A8I6AGU4

Regulation collected from pathway and interaction resources:
- Mtor acts on Senp3 [PhosphoSite; PMID 25288641]
- E2f4 regulates transcription of Senp3 [HTRIdb; PMID 17531812]
- Foxp3 regulates transcription of Senp3 [HTRIdb; PMID 20554955]
- Binding partners, no direction known: A6K8U2 [HINT, IntAct; PMID 21326211, 33961781, 34819669]; A6KJF4 [HINT, IntAct; PMID 21326211, 33961781]; Atf7ip [HPRD, SPIKE; PMID 15231748]; Npm1 [HINT, HPRD, IntAct, Lit-BM-17, SPIKE; PMID 18259216, 21326211, 33961781]; Pelp1 [HINT, IntAct; PMID 21326211, 22872859, 33961781, 36351913]